LPS O-antigen biosynthesis in Shewanella baltica OS155

Class: Bacterial outer membrane biogenesis. Proteins placed by automatic annotation (unreviewed entries).

Member: dTDP-4-dehydrorhamnose reductase (EC 1.1.1.133). Genes: Sbal_1473 (A3D2M8), Sbal_2888 (A3D6K8), Sbal_3878 (A3D9D5)
  dTDP-beta-L-rhamnose + NADP(+) = dTDP-4-dehydro-beta-L-rhamnose + NADPH + H(+) [RHEA:21796]
